Amino sugar and nucleotide sugar metabolism in unclassified Holdemanella (metagenomic species pangenome msp_1421)
Subsystem of Gut microbiome atlas model msp_1421, a genome-scale metabolic model of unclassified Holdemanella (metagenomic species pangenome msp_1421). It holds 8 reactions.
The model file names no subsystems; reactions are grouped by the subsystem or pathway that their identifiers have in BiGG, VMH, KEGG or MetaCyc, so a group may be only a fragment of its pathway.

1. D-Glucosamine 1-phosphate 1,6-phosphomutase, EC 5.4.2.10, 5.4.2.2
   D-Glucosamine1-phosphate <=> D-Glucosamine phosphate  (cytosol)

2. Acetyl-CoA:D-glucosamine-1-phosphate N-acetyltransferase, EC 2.3.1.157, 2.3.1.4
   Acetyl-CoA + D-Glucosamine1-phosphate => CoA + H+ + N-Acetyl-D-glucosamine1-phosphate  (cytosol)

3. UTP:N-acetyl-alpha-D-glucosamine-1-phosphate uridylyltransferase, EC 2.7.7.23
   UTP + N-Acetyl-D-glucosamine1-phosphate <=> PPi + UDP-N-acetylglucosamine  (cytosol)

4. Phosphoenolpyruvate:UDP-N-acetyl-D-glucosamine, EC 2.5.1.7
   UDP-N-acetylglucosamine + Phosphoenolpyruvate <=> Phosphate + H+ + UDP-N-acetylglucosamine enolpyruvate  (cytosol)

5. UDP-N-acetylmuramate:NADP+ oxidoreductase, EC 1.1.1.158
   NADPH + H+ + UDP-N-acetylglucosamine enolpyruvate => NADP + UDP-MurNAc  (cytosol)

6. N-acetylmuramate 6-phosphate hydrolase, EC 4.2.1.126
   H2O + MurNAc 6-phosphate => D-Lactate + N-Acetyl-D-glucosamine 6-phosphate  (cytosol)

7. N-Acetyl-D-glucosamine-6-phosphate amidohydrolase, EC 3.5.1.25
   H2O + N-Acetyl-D-glucosamine 6-phosphate => Acetate + D-Glucosamine phosphate  (cytosol)

8. N-Acetyl-D-glucosamine 6-phosphate 2-epimerase, EC 5.1.3.9
   N-Acetyl-D-glucosamine 6-phosphate <=> N-Acetylmannosamine 6-phosphate  (cytosol)